# Glyoxylate and dicarboxylate metabolism - Neptunomonas phycophila Scap09
KEGG pathway nphy00630
Organism: Neptunomonas phycophila Scap09 (Prokaryotes > Bacteria > other Gammaproteobacteria > Oceanospirillales)
Derived from the reference map by orthology, which does not show that the pathway is active here.
Only part of this genome's gene assignments is listed here.
Class: Metabolism > Carbohydrate metabolism

[Reactions]
Glycine => Ammonia. Glycine + Tetrahydrofolate + NAD+ <=> 5,10-Methylenetetrahydrofolate + Ammonia + CO2 + NADH + H+ (R01221, EC 1.4.1.27). Catalysed by glycine cleavage system T protein (aminomethyltransferase): gcvT (FLM49_17350).
Acetate => Acetyl-CoA. ATP + Acetate + CoA <=> AMP + Diphosphate + Acetyl-CoA (R00235, EC 6.2.1.1). Catalysed by acetyl-CoA synthetase: acs (FLM49_03290).
N-Formylderivatives => Formate. 10-Formyltetrahydrofolate + H2O <=> Formate + Tetrahydrofolate (R00944, EC 3.5.1.10). Catalysed by formyltetrahydrofolate deformylase: purU (FLM49_12060), purU (FLM49_16035).
